EIF5A hypusination in Saitozyma podzolica

Class: Protein modification. Proteins placed by automatic annotation (unreviewed entries).

Member: deoxyhypusine monooxygenase (EC 1.14.99.29). Genes: LIA1 (EHS25_002691, A0A427YCX7)
  [eIF5A protein]-deoxyhypusine + AH2 + O2 = [eIF5A protein]-hypusine + A + H2O [RHEA:14101]
